Tricarboxylic acid cycle in Roseicyclus persicicus

Class: Carbohydrate metabolism. Proteins placed by automatic annotation (unreviewed entries).

Sub-pathway: isocitrate from oxaloacetate
Step 1 of 2: citrate synthase (unknown stereospecificity) (EC 2.3.3.16); citrate (Si)-synthase (EC 2.3.3.1). Genes: HCU73_14565 (A0A7X6H0J9)
  oxaloacetate + acetyl-CoA + H2O = citrate + CoA + H(+) [RHEA:16845]
Step 2 of 2: aconitate hydratase (EC 4.2.1.3); 2-methylisocitrate dehydratase (EC 4.2.1.99). Genes: acnA (HCU73_08950, A0A7X6GYH1)
  citrate = D-threo-isocitrate [RHEA:10336]
  (2S,3R)-3-hydroxybutane-1,2,3-tricarboxylate = 2-methyl-cis-aconitate + H2O [RHEA:17941]

Sub-pathway: succinate from succinyl-CoA (ligase route)
Step 1 of 1: succinate--CoA ligase (ADP-forming) (EC 6.2.1.5); succinate--CoA ligase (GDP-forming) (EC 6.2.1.4). Genes: sucD (HCU73_05695, A0A7X6GX91), sucD (HCU73_14065, A0A7X6JXN0)
  succinate + ATP + CoA = succinyl-CoA + ADP + phosphate [RHEA:17661]
  GTP + succinate + CoA = succinyl-CoA + GDP + phosphate [RHEA:22120]
Step 1 of 1: succinate--CoA ligase (ADP-forming) (EC 6.2.1.5); succinate--CoA ligase (GDP-forming) (EC 6.2.1.4); malate--CoA ligase (EC 6.2.1.9). Genes: sucC (HCU73_05710, A0A7X6GYY0), sucC (HCU73_14060, A0A7X6H2N8)
  succinate + ATP + CoA = succinyl-CoA + ADP + phosphate [RHEA:17661]
  GTP + succinate + CoA = succinyl-CoA + GDP + phosphate [RHEA:22120]
  (S)-malate + ATP + CoA = (S)-malyl-CoA + ADP + phosphate [RHEA:26193]

Sub-pathway: fumarate from succinate (eukaryal route)
Step 1 of 1: succinate dehydrogenase (EC 1.3.5.1). Genes: HCU73_05775 (A0A7X6GX90), HCU73_05800 (A0A7X6GZH5)
  a quinone + succinate = fumarate + a quinol [RHEA:40523]

Sub-pathway: (S)-malate from fumarate
Step 1 of 1: fumarate hydratase (EC 4.2.1.2). Genes: fumC (HCU73_16075, A0A7X6H163)
  (S)-malate = fumarate + H2O [RHEA:12460]

Not placed at a step:
Other members. Genes: sdhD (HCU73_05770, A0A7X6GXA1), HCU73_16270 (A0A7X6K0D5)
